MapMan bin: Chromatin organisation > post-translational histone modification > histone acetylation > NuA4 histone acetyltransferase complex
Species: Micromonas commoda
Database: MapMan bin assignment (PLAZA 5.0)
Identifier: 12.3.1.1
Parent bin: Chromatin organisation > post-translational histone modification > histone acetylation
Child terms with annotated genes: Chromatin organisation > post-translational histone modification > histone acetylation > NuA4 histone acetyltransferase complex > Piccolo module (6); Chromatin organisation > post-translational histone modification > histone acetylation > NuA4 histone acetyltransferase complex > assembly platform (1); Chromatin organisation > post-translational histone modification > histone acetylation > NuA4 histone acetyltransferase complex > TINTIN module (1); Chromatin organisation > post-translational histone modification > histone acetylation > NuA4 histone acetyltransferase complex > helicase component RVB (2); Chromatin organisation > post-translational histone modification > histone acetylation > NuA4 histone acetyltransferase complex > module shared with NuA4/SWR1 complexes (3)

Chromatin organisation > post-translational histone modification > histone acetylation > NuA4 histone acetyltransferase complex > Piccolo module (6):
- MCO08G116
- MCO09G855
- MCO10G130
- MCO10G151
- MCO10G273
- MCO16G516

Chromatin organisation > post-translational histone modification > histone acetylation > NuA4 histone acetyltransferase complex > assembly platform (1):
MCO16G028

Chromatin organisation > post-translational histone modification > histone acetylation > NuA4 histone acetyltransferase complex > TINTIN module (1):
- MCO10G062

Chromatin organisation > post-translational histone modification > histone acetylation > NuA4 histone acetyltransferase complex > helicase component RVB (2):
MCO03G216, MCO12G434

Chromatin organisation > post-translational histone modification > histone acetylation > NuA4 histone acetyltransferase complex > module shared with NuA4/SWR1 complexes (3):
MCO03G357, MCO05G453, MCO03G297
